A KEGG organism pathway
Organism: Comamonas thiooxydans (Prokaryotes > Bacteria > Betaproteobacteria > Comamonas)
Projected from a reference pathway through KEGG orthologs, so not all of it need apply to this organism.

[Reactions]
UDP-alpha-D-galactose <=> UDP-glucose. UDP-glucose <=> UDP-alpha-D-galactose (R00291, EC 5.1.3.2). Catalysed by UDP-glucose 4-epimerase: CtCNB1_4235.
D-Tagatose 6-phosphate <=> D-Tagatose 1,6-bisphosphate. D-Tagatose 6-phosphate + ATP <=> D-Tagatose 1,6-bisphosphate + ADP (R03236, EC 2.7.1.11). Catalysed by ATP-dependent phosphofructokinase / diphosphate-dependent phosphofructokinase: CtCNB1_0988.
D-Glucose 1-phosphate <=> UDP-glucose. UTP + D-Glucose 1-phosphate <=> Diphosphate + UDP-glucose (R00289, EC 2.7.7.9). Catalysed by UTP--glucose-1-phosphate uridylyltransferase: CtCNB1_2757, CtCNB1_3544.

The pathway described above: Galactose metabolism - Comamonas thiooxydans
KEGG pathway ctt00052
Class: Metabolism > Carbohydrate metabolism
